MapMan bin: Protein biosynthesis > organelle machinery > plastidial ribosome > small ribosomal subunit proteome > component psRPS17
Species: Solanum tuberosum
Database: MapMan bin assignment (PLAZA 5.0)
Identifier: 17.7.2.2.17
Parent bin: Protein biosynthesis > organelle machinery > plastidial ribosome > small ribosomal subunit proteome

Genes assigned to this bin (1):
- LOC102591306 (30S ribosomal protein S17, chloroplastic)
